Urea degradation in Halopiger aswanensis

Class: Nitrogen metabolism. Proteins placed by automatic annotation (unreviewed entries).

Sub-pathway: CO(2) and NH(3) from urea (urease route)
Step 1 of 1: urease (EC 3.5.1.5). Genes: ureC (ATJ93_4184, A0A3R7DXI7), ureA (ATJ93_4183, A0A419W1H6), ureB (ATJ93_4185, A0A419W1K9)
  urea + 2 H2O + H(+) = hydrogencarbonate + 2 NH4(+) [RHEA:20557]
